Organism: Methanofervidicoccus A16, genome GCF_003351865.1 (Euryarchaeota); 4 of 12 orthologous groups of one pathway present.

- RlmE, 23S rRNA U2552 (ribose-2'-O)-methylase RlmE/FtsJ (COG0293; EC 2.1.1.166): CFE53_RS00190 (WP_148119898.1, 268 aa)
  uridine(2552) in 23S rRNA + S-adenosyl-L-methionine = 2'-O-methyluridine(2552) in 23S rRNA + S-adenosyl-L-homocysteine + H(+)
- RlmK, 23S rRNA G2069 N7-methylase RlmK or C1962 C5-methylase RlmI (COG1092; EC 2.1.1.264): CFE53_RS05015 (WP_148120770.1, 380 aa)
  guanosine(2069) in 23S rRNA + S-adenosyl-L-methionine = N(2)-methylguanosine(2069) in 23S rRNA + S-adenosyl-L-homocysteine + H(+)
- RlhA, 23S rRNA C2501 and tRNA U34 5'-hydroxylation protein RlhA/YrrN/YrrO (COG0826): CFE53_RS01265 (WP_172456337.1, 409 aa)
- YhaM, 23S rRNA maturation 3'-5' exoribonuclease YhaM (COG3481): CFE53_RS03535 (WP_253254785.1, 253 aa)
Not found in this genome: RlmF (COG3129), RlmH (COG1576), RlmJ (COG2961), RlmL (COG0116), RlmM (COG2933), RlmN (COG0820), RluA (COG0564), MrnC (COG1939)

Pathway or system: 23S rRNA modification.
